Organism: Brassica rapa FPsc
Source: Brapa_fpscCyc enzyme list, placed on PMN pathways by enzyme name (computationally predicted pathway/genome database)

Reaction steps:
1. glycerone phosphate + NAD(P)H + H+ => sn-glycerol 3-phosphate + NAD(P)+ (EC 1.1.1.94)
   no enzyme is linked to this step in the database
2. an acyl-[acyl-carrier protein] + sn-glycerol 3-phosphate => a 2-lysophosphatidate + a soluble [acyl-carrier protein] (EC 2.3.1.15)
   enzyme: acyl-acp:sn-glycerol-3-phosphate 1-O-acyltransferase, encoded by Brara.J00035, Brara.D02328, Brara.I00118, Brara.I05638, Brara.H00582, Brara.E01731, Brara.E00709, Brara.C02835, Brara.K01852, Brara.A03408, Brara.E02936, Brara.A00307, Brara.E02888, Brara.J00449, Brara.J00102, Brara.J01416, Brara.J02607, Brara.I02607, Brara.I00253
3. a 2-lysophosphatidate + an acyl-[acyl-carrier protein] => a phosphatidate + a soluble [acyl-carrier protein] (EC 2.3.1.51)
   no enzyme is linked to this step in the database
4. CTP + a phosphatidate + H+ => a CDP-diacylglycerol + diphosphate (EC 2.7.7.41)
   enzyme: CTP:phosphatidate cytidyltransferase, encoded by Brara.I04093, Brara.I04183, Brara.F01737, Brara.D00149, Brara.I03707, Brara.I01454, Brara.K00589, Brara.A01253, Brara.A01664, Brara.C02284

Genes (29): Brara.J00035, Brara.D02328, Brara.I00118, Brara.I05638, Brara.H00582, Brara.E01731, Brara.E00709, Brara.C02835, Brara.K01852, Brara.A03408, Brara.E02936, Brara.A00307, Brara.E02888, Brara.J00449, Brara.J00102, Brara.J01416, Brara.J02607, Brara.I02607, Brara.I00253, Brara.I04093, Brara.I04183, Brara.F01737, Brara.D00149, Brara.I03707, Brara.I01454, Brara.K00589, Brara.A01253, Brara.A01664, Brara.C02284

Pathway name: CDP-diacylglycerol biosynthesis II

Identifier: PWY0-1319
Pathway class: CDP-diacylglycerol Biosynthesis
Part of: phosphatidylglycerol biosynthesis I (plastidic)
Linked pathways: glycerone phosphate -> glycolysis I (from glucose 6-phosphate); a CDP-diacylglycerol -> cardiolipin biosynthesis I -> phosphatidylserine and phosphatidylethanolamine biosynthesis I
Evidence in the reference record: experimental

Summary (from the reference record of this pathway):
This pathway occurs in the plastid. It supplies CDP-diacylglycerol for phosphatidylglycerol biosynthesis. Plastid envelop and thylakoid membranes are predominated by glycolipids. Phosphatidylglycerol is the the only phospholipid found in chloroplast thylakoids, and is critical for the structural and functional integrity of the thylakoid membranes. Note that this pathway is different from CDP-diacylglycerol biosynthesis I. For the two acyl transfer reactions, the acyl donors are acyl-ACP, not acyl-CoA. In this pathway, phosphatidylglycerol is assembled de novo from the newly synthesized fatty acids (acyl-ACPs) within the plastid. It is also referred as the prokaryotic pathway. In Arabidopsis, this pathway accounts for about 85% of phosphatidylglycerol in the plastid.
